MapMan bin: Protein homeostasis > ubiquitin-proteasome system > ubiquitin-fold protein conjugation > Cullin-based ubiquitylation complexes > CUL3-BTB E3 ubiquitin ligase complexes > BTB/POZ substrate adaptor activities > substrate adaptor (NCL/NCH)
Species: Aquilegia oxysepala
Database: MapMan bin assignment (PLAZA 5.0)
Identifier: 19.2.2.8.2.2.9
Parent bin: Protein homeostasis > ubiquitin-proteasome system > ubiquitin-fold protein conjugation > Cullin-based ubiquitylation complexes > CUL3-BTB E3 ubiquitin ligase complexes > BTB/POZ substrate adaptor activities

Genes assigned to this bin (1):
- Aqoxy6G02721
